A KEGG organism pathway
Organism: Erysipelotrichaceae bacterium I46 (Prokaryotes > Bacteria > other Bacillota > unclassified Erysipelotrichaceae)
The steps and any description are KEGG's general ones. This genome's genes are matched to them by orthology.

Reaction sequence 1:
1) D-Fructose 6-phosphate => D-Glucosamine 6-phosphate. L-Glutamine + D-Fructose 6-phosphate <=> L-Glutamate + D-Glucosamine 6-phosphate (R00768, EC 2.6.1.16). Catalysed by glutamine---fructose-6-phosphate transaminase (isomerizing): A4V01_04960, A4V01_00575.
2) D-Glucosamine 6-phosphate <=> alpha-D-Glucosamine 1-phosphate. alpha-D-Glucosamine 1-phosphate <=> D-Glucosamine 6-phosphate (R02060, EC 5.4.2.10). Catalysed by phosphoglucosamine mutase: A4V01_18025.
3) alpha-D-Glucosamine 1-phosphate => N-Acetyl-alpha-D-glucosamine 1-phosphate. Acetyl-CoA + alpha-D-Glucosamine 1-phosphate <=> CoA + N-Acetyl-alpha-D-glucosamine 1-phosphate (R05332, EC 2.3.1.157). Catalysed by bifunctional UDP-N-acetylglucosamine pyrophosphorylase / glucosamine-1-phosphate N-acetyltransferase: A4V01_02380.
4) N-Acetyl-alpha-D-glucosamine 1-phosphate => UDP-N-acetyl-alpha-D-glucosamine. UTP + N-Acetyl-alpha-D-glucosamine 1-phosphate <=> Diphosphate + UDP-N-acetyl-alpha-D-glucosamine (R00416, EC 2.7.7.23). Catalysed by bifunctional UDP-N-acetylglucosamine pyrophosphorylase / glucosamine-1-phosphate N-acetyltransferase: A4V01_02380.
5) UDP-N-acetyl-alpha-D-glucosamine => UDP-N-acetyl-3-(1-carboxyvinyl)-D-glucosamine. Phosphoenolpyruvate + UDP-N-acetyl-alpha-D-glucosamine <=> UDP-N-acetyl-3-(1-carboxyvinyl)-D-glucosamine + Orthophosphate (R00660, EC 2.5.1.7). Catalysed by UDP-N-acetylglucosamine 1-carboxyvinyltransferase: A4V01_02490.
6) UDP-N-acetyl-3-(1-carboxyvinyl)-D-glucosamine => UDP-N-acetylmuramate. UDP-N-acetylmuramate + NAD+ <=> UDP-N-acetyl-3-(1-carboxyvinyl)-D-glucosamine + NADH + H+ (R03191, EC 1.3.1.98). Catalysed by UDP-N-acetylmuramate dehydrogenase: A4V01_14815, A4V01_15240. Alternatively: UDP-N-acetylmuramate + NADP+ <=> UDP-N-acetyl-3-(1-carboxyvinyl)-D-glucosamine + NADPH + H+ (R03192, EC 1.3.1.98). Catalysed by UDP-N-acetylmuramate dehydrogenase: A4V01_14815, A4V01_15240.

Reaction sequence 2:
1) UDP-glucose <=> UDP-alpha-D-galactose (R00291, EC 5.1.3.2). Catalysed by UDP-glucose 4-epimerase: A4V01_21310, A4V01_21155.
2) UDP-alpha-D-galactose <=> UDP-alpha-D-galactofuranose (R00505, EC 5.4.99.9). Catalysed by UDP-galactopyranose mutase: A4V01_21355.

Reaction sequence 3 (genes listed for only part of it):
1) alpha-D-Glucose => alpha-D-Glucose 6-phosphate. ATP + alpha-D-Glucose <=> ADP + alpha-D-Glucose 6-phosphate (R01786, EC 2.7.1.2). Catalysed by glucokinase: A4V01_10040, A4V01_01050.
2) alpha-D-Glucose 6-phosphate <=> D-Glucose 1-phosphate. D-Glucose 1-phosphate <=> alpha-D-Glucose 6-phosphate (R00959, EC 5.4.2.2). Catalysed by phosphoglucomutase: A4V01_20985.
3) D-Glucose 1-phosphate <=> UDP-glucose. Reaction R00289. No gene is listed for this step.

Further reactions:
* D-Fructose 6-phosphate <=> D-Mannose 6-phosphate. D-Mannose 6-phosphate <=> D-Fructose 6-phosphate (R00772, EC 5.3.1.8). Catalysed by mannose-6-phosphate isomerase: A4V01_19250, A4V01_05810, A4V01_19430, A4V01_15505.
* alpha-D-Galactose => alpha-D-Galactose 1-phosphate. ATP + alpha-D-Galactose <=> ADP + alpha-D-Galactose 1-phosphate (R01092, EC 2.7.1.6). Catalysed by galactokinase: A4V01_19155.
* D-Glucosamine 6-phosphate => D-Fructose 6-phosphate. D-Glucosamine 6-phosphate + H2O <=> D-Fructose 6-phosphate + Ammonia (R00765, EC 3.5.99.6). Catalysed by glucosamine-6-phosphate deaminase: A4V01_02790, A4V01_07835, A4V01_01595.
* N-Acetyl-D-mannosamine 6-phosphate <=> N-Acetyl-D-glucosamine 6-phosphate. N-Acetyl-D-glucosamine 6-phosphate <=> N-Acetyl-D-mannosamine 6-phosphate (R02087, EC 5.1.3.9). Catalysed by N-acylglucosamine-6-phosphate 2-epimerase: A4V01_06100, A4V01_06760, A4V01_02810, A4V01_04085.
* N-Acetyl-D-glucosamine 6-phosphate => D-Glucosamine 6-phosphate. N-Acetyl-D-glucosamine 6-phosphate + H2O <=> D-Glucosamine 6-phosphate + Acetate (R02059, EC 3.5.1.25). Catalysed by N-acetylglucosamine-6-phosphate deacetylase: A4V01_00550, A4V01_02805, A4V01_03195, A4V01_07805, A4V01_17715.
* N-Acetyl-D-glucosamine => N-Acetyl-D-glucosamine 6-phosphate. Protein N(pi)-phospho-L-histidine + N-Acetyl-D-glucosamine <=> Protein histidine + N-Acetyl-D-glucosamine 6-phosphate (R05199, EC 2.7.1.193). Catalysed by sugar PTS system EIIA component: A4V01_03920, A4V01_18245, A4V01_01400, A4V01_01590, A4V01_21765.
* N-Acetylmuramic acid 6-phosphate <=> N-Acetyl-D-glucosamine 6-phosphate. (R)-Lactate + N-Acetyl-D-glucosamine 6-phosphate <=> N-Acetylmuramic acid 6-phosphate + H2O (R08555, EC 4.2.1.126). Catalysed by N-acetylmuramic acid 6-phosphate etherase: A4V01_02520.
* N-Acetylmuramate => N-Acetylmuramic acid 6-phosphate. N-Acetylmuramate + Protein N(pi)-phospho-L-histidine <=> N-Acetylmuramic acid 6-phosphate + Protein histidine (R08559, EC 2.7.1.192). Catalysed by sugar PTS system EIIA component: A4V01_03920, A4V01_18245, A4V01_01400, A4V01_01590, A4V01_21765.
* alpha-D-Glucose 6-phosphate <=> beta-D-Fructose 6-phosphate (R02740, EC 5.3.1.9). Catalysed by glucose-6-phosphate isomerase: A4V01_09115; glucose-6-phosphate isomerase, archaeal: A4V01_19340, A4V01_19345.
* alpha-D-Glucose 6-phosphate <=> D-Fructose 6-phosphate (R13199, EC 5.3.1.9). Catalysed by glucose-6-phosphate isomerase: A4V01_09115; glucose-6-phosphate isomerase, archaeal: A4V01_19340, A4V01_19345.
* D-Glucose 1-phosphate <=> ADP-glucose. ATP + D-Glucose 1-phosphate <=> Diphosphate + ADP-glucose (R00948, EC 2.7.7.27). Catalysed by glucose-1-phosphate adenylyltransferase: A4V01_04660, A4V01_04665.
* UDP-L-arabinose <=> UDP-L-arabinofuranose (R09009, EC 5.4.99.9). Catalysed by UDP-galactopyranose mutase: A4V01_21355.
* D-Mannose => D-Mannose 6-phosphate. Protein N(pi)-phospho-L-histidine + D-Mannose <=> Protein histidine + D-Mannose 6-phosphate (R02630, EC 2.7.1.191). Catalysed by mannose PTS system EIIA component: A4V01_04715, A4V01_04835, A4V01_00640, A4V01_01295, A4V01_01970, A4V01_02630, A4V01_03900, A4V01_21610, A4V01_21680, A4V01_17930, A4V01_18205, A4V01_05995; mannose PTS system EIIAB component: A4V01_15110; mannose PTS system EIIC component: A4V01_04720, A4V01_00415, A4V01_04825, A4V01_00630, A4V01_02765, A4V01_17915, A4V01_15105, A4V01_19415, A4V01_05985; mannose PTS system EIID component: A4V01_04725, A4V01_00410, A4V01_00625, A4V01_01305, A4V01_02770, A4V01_17910, A4V01_18220, A4V01_05980, A4V01_15100.
* D-Fructose => D-Fructose 6-phosphate. ATP + D-Fructose <=> ADP + D-Fructose 6-phosphate (R00760, EC 2.7.1.4). Catalysed by fructokinase: A4V01_18275.
* D-Glucose => alpha-D-Glucose 6-phosphate. Protein N(pi)-phospho-L-histidine + D-Glucose <=> Protein histidine + alpha-D-Glucose 6-phosphate (R02738, EC 2.7.1.199). Catalysed by sugar PTS system EIIA component: A4V01_03920, A4V01_18245, A4V01_01400, A4V01_01590, A4V01_21765; maltose/glucose PTS system EIICB component: A4V01_21750, A4V01_01390; glucose PTS system EIICBA or EIICB component: A4V01_05915, A4V01_15090, A4V01_01545.

Compounds on the reference map, across all species:
UDP-glucose; D-Glucose; UDP-N-acetyl-alpha-D-glucosamine; UDP-alpha-D-galactose; D-Fructose 6-phosphate; D-Fructose; GDP-mannose; D-Glucose 1-phosphate; CMP-N-acetylneuraminate; N-Acetyl-D-glucosamine; D-Mannose; UDP-glucuronate; D-Xylose; UDP-D-xylose; D-Glucuronate; UDP-N-acetyl-D-galactosamine; D-Arabinose; L-Arabinose; alpha-D-Glucose; N-Acetylneuraminate; D-Mannose 6-phosphate; GDP-L-fucose; D-Glucosamine; D-Galacturonate; D-Glucosamine 6-phosphate; N-Acetyl-D-glucosamine 6-phosphate; GDP-glucose; alpha-D-Galactose 1-phosphate; Chitin; ADP-glucose; CDP-glucose; UDP-D-galacturonate; D-Mannose 1-phosphate; N-Acetyl-D-mannosamine; alpha-D-Glucose 6-phosphate; Pectin; Chitosan; UDP-L-arabinose; GDP-D-mannuronate; alpha-D-Galactose; Ferricytochrome b5; Ferrocytochrome b5; L-Fucose; UDP-N-acetylmuramate; N-Acetyl-D-galactosamine; UDP-N-acetyl-D-mannosamine; CDP-4-dehydro-6-deoxy-D-glucose; GDP-4-dehydro-6-deoxy-D-mannose; UDP-apiose; Chitobiose; CDP-abequose; UDP-L-rhamnose; GDP-L-galactose; 1,4-beta-D-Xylan; Arabinan; N-Acetylmuramate; GDP-6-deoxy-D-talose; L-Fucose 1-phosphate; GDP-6-deoxy-D-mannose; N-Glycoloyl-neuraminate; CDP-3,6-dideoxy-D-glucose; CDP-3,6-dideoxy-D-mannose; CMP-N-glycoloylneuraminate; UDP-alpha-D-galactofuranose; beta-L-Arabinose 1-phosphate; 1-Phospho-alpha-D-galacturonate; UDP-4-dehydro-6-deoxy-D-glucose; N-Acetyl-D-mannosamine 6-phosphate; CDP-4-dehydro-3,6-dideoxy-D-glucose; N-Acetyl-alpha-D-glucosamine 1-phosphate; UDP-N-acetyl-2-amino-2-deoxy-D-glucuronate; UDP-2-acetamido-4-dehydro-2,6-dideoxyglucose; UDP-2-acetamido-4-amino-2,4,6-trideoxy-alpha-D-glucose; UDP-N-acetyl-3-(1-carboxyvinyl)-D-glucosamine; D-Glucuronate 1-phosphate; D-Glucosaminide; alpha-D-Glucosamine 1-phosphate; UDP-N-acetyl-D-mannosaminouronate; N-Acetylneuraminate 9-phosphate; D-Galactosamine 6-phosphate; UDP-6-sulfoquinovose; UDP-N-acetyl-D-galactosaminuronic acid; GDP-L-gulose; UDP-L-Ara4N; UDP-L-Ara4FN; UDP-L-Ara4O; Undecaprenyl phosphate alpha-L-Ara4FN; Undecaprenyl phosphate alpha-L-Ara4N; alpha-D-Arabinopyranose 1-phosphate; N-Acetylmuramic acid 6-phosphate; GDP-D-arabinopyranose; CDP-4-dehydro-3,6-dideoxy-D-glucose epimer; CDP-ascarylose; UDP-4-keto-rhamnose; N-Acetyl-alpha-D-galactosamine 1-phosphate; UDP-L-arabinofuranose; UDP-2,3-diacetamido-2,3-dideoxy-alpha-D-glucuronate; UDP-2,3-diacetamido-2,3-dideoxy-alpha-D-mannuronate; 1,6-Anhydro-N-acetyl-beta-muramate; UDP-2-acetamido-2,6-dideoxy-beta-L-arabino-hexos-4-ulose; UDP-4-amino-4,6-dideoxy-N-acetyl-beta-L-altrosamine; UDP-2,4-bis(acetamido)-2,4,6-trideoxy-beta-L-altropyranose; 2,4-Bis(acetamido)-2,4,6-trideoxy-beta-L-altropyranose; Pseudaminic acid; CMP-pseudaminic acid; UDP-N,N'-diacetylbacillosamine; UDP-2-acetamido-3-amino-2,3-dideoxy-alpha-D-glucuronate; UDP-2-acetamido-2-deoxy-alpha-D-ribo-hex-3-uluronate; N,N'-Diacetyllegionaminate; CMP-N,N'-diacetyllegionaminate; 2,4-Diacetamido-2,4,6-trideoxy-D-mannopyranose; GDP-4-amino-4,6-dideoxy-alpha-D-mannose; GDP-4-acetamido-4,6-dideoxy-alpha-D-mannose; 3-Deoxy-D-glycero-D-galacto-non-2-ulopyranosonate; N-Acetylmuramic acid alpha-1-phosphate; 3-Deoxy-D-glycero-D-galacto-non-2-ulopyranosonate 9-phosphate; CMP-3-deoxy-D-glycero-D-galacto-non-2-ulopyranosonate; alpha-D-Galactosamine 1-phosphate

The pathway described above: Amino sugar and nucleotide sugar metabolism - Erysipelotrichaceae bacterium I46
KEGG pathway erb00520
Class: Metabolism > Carbohydrate metabolism

Modules complete in this genome:
* UDP-GlcNAc biosynthesis, prokaryotes, Fru-6P => UDP-GlcNAc (M00909)
* UDP-MurNAc biosynthesis, Fru-6P => UDP-MurNAc (M00995)
* UDP-Galf biosynthesis, UDP-Glc => UDP-Galf (M01004)

Related pathways:
* Glycolysis / Gluconeogenesis; Pentose and glucuronate interconversions; Fructose and mannose metabolism; Galactose metabolism; Ascorbate and aldarate metabolism; Starch and sucrose metabolism; Polyketide sugar unit biosynthesis; Acarbose and validamycin biosynthesis; Peptidoglycan biosynthesis
